A KEGG organism pathway
Organism: Empedobacter falsenii (Prokaryotes > Bacteria > Bacteroidota > Empedobacter)
Projected from a reference pathway through KEGG orthologs, so not all of it need apply to this organism.
Only part of this genome's gene assignments is listed here.

## Reactions
(S)-3-Hydroxyhexadecanoyl-CoA <=> 3-Oxopalmitoyl-CoA. (S)-3-Hydroxyhexadecanoyl-CoA + NAD+ <=> 3-Oxopalmitoyl-CoA + NADH + H+ (R04737, EC 1.1.1.35). Catalysed by 3-hydroxyacyl-CoA dehydrogenase: FH779_02860.
3-Oxopalmitoyl-CoA <=> Tetradecanoyl-CoA + Acetyl-CoA. Tetradecanoyl-CoA + Acetyl-CoA <=> CoA + 3-Oxopalmitoyl-CoA (R03991, EC 2.3.1.16). Catalysed by acetyl-CoA acyltransferase: FH779_02870.
(S)-3-Hydroxytetradecanoyl-CoA <=> 3-Oxotetradecanoyl-CoA. (S)-3-Hydroxytetradecanoyl-CoA + NAD+ <=> 3-Oxotetradecanoyl-CoA + NADH (R04739, EC 1.1.1.35). Catalysed by 3-hydroxyacyl-CoA dehydrogenase: FH779_02860.
3-Oxotetradecanoyl-CoA <=> Lauroyl-CoA + Acetyl-CoA. Lauroyl-CoA + Acetyl-CoA <=> CoA + 3-Oxotetradecanoyl-CoA (R03858, EC 2.3.1.16). Catalysed by acetyl-CoA acyltransferase: FH779_02870.
(S)-3-Hydroxydodecanoyl-CoA <=> 3-Oxododecanoyl-CoA. (S)-3-Hydroxydodecanoyl-CoA + NAD+ <=> 3-Oxododecanoyl-CoA + NADH + H+ (R04741, EC 1.1.1.35). Catalysed by 3-hydroxyacyl-CoA dehydrogenase: FH779_02860.
3-Oxododecanoyl-CoA <=> Decanoyl-CoA + Acetyl-CoA. Decanoyl-CoA + Acetyl-CoA <=> CoA + 3-Oxododecanoyl-CoA (R04742, EC 2.3.1.16). Catalysed by acetyl-CoA acyltransferase: FH779_02870.
(S)-Hydroxydecanoyl-CoA <=> 3-Oxodecanoyl-CoA. (S)-Hydroxydecanoyl-CoA + NAD+ <=> 3-Oxodecanoyl-CoA + NADH + H+ (R04743, EC 1.1.1.35). Catalysed by 3-hydroxyacyl-CoA dehydrogenase: FH779_02860.
3-Oxodecanoyl-CoA <=> Octanoyl-CoA + Acetyl-CoA. Octanoyl-CoA + Acetyl-CoA <=> CoA + 3-Oxodecanoyl-CoA (R03778, EC 2.3.1.16). Catalysed by acetyl-CoA acyltransferase: FH779_02870.
(S)-3-Hydroxyoctanoyl-CoA <=> 3-Oxooctanoyl-CoA. (S)-3-Hydroxyoctanoyl-CoA + NAD+ <=> 3-Oxooctanoyl-CoA + NADH + H+ (R04745, EC 1.1.1.35). Catalysed by 3-hydroxyacyl-CoA dehydrogenase: FH779_02860.
3-Oxooctanoyl-CoA <=> Hexanoyl-CoA + Acetyl-CoA. Hexanoyl-CoA + Acetyl-CoA <=> CoA + 3-Oxooctanoyl-CoA (R04747, EC 2.3.1.16). Catalysed by acetyl-CoA acyltransferase: FH779_02870.
(S)-Hydroxyhexanoyl-CoA <=> 3-Oxohexanoyl-CoA. (S)-Hydroxyhexanoyl-CoA + NAD+ <=> 3-Oxohexanoyl-CoA + NADH + H+ (R04748, EC 1.1.1.35). Catalysed by 3-hydroxyacyl-CoA dehydrogenase: FH779_02860.
3-Oxohexanoyl-CoA <=> Butanoyl-CoA + Acetyl-CoA. Acetyl-CoA + Butanoyl-CoA <=> CoA + 3-Oxohexanoyl-CoA (R01177, EC 2.3.1.16, 2.3.1.9). Catalysed by acetyl-CoA C-acetyltransferase: FH779_04355; acetyl-CoA acyltransferase: FH779_02870.
(S)-3-Hydroxybutanoyl-CoA <=> Acetoacetyl-CoA. (S)-3-Hydroxybutanoyl-CoA + NAD+ <=> Acetoacetyl-CoA + NADH + H+ (R01975, EC 1.1.1.35). Catalysed by 3-hydroxyacyl-CoA dehydrogenase: FH779_02860.
Acetoacetyl-CoA <=> Acetyl-CoA. 2 Acetyl-CoA <=> CoA + Acetoacetyl-CoA (R00238, EC 2.3.1.16, 2.3.1.9). Catalysed by acetyl-CoA C-acetyltransferase: FH779_04355; acetyl-CoA acyltransferase: FH779_02870.
Hexadecanoic acid <=> Palmitoyl-CoA. ATP + Hexadecanoic acid + CoA <=> AMP + Palmitoyl-CoA + Diphosphate (R01280, EC 6.2.1.3). Catalysed by long-chain-fatty-acid---CoA ligase: FH779_08365, FH779_08370, FH779_08380, FH779_10795.
Glutaryl-CoA => Crotonoyl-CoA. Glutaryl-CoA + FAD <=> FADH2 + Crotonoyl-CoA + CO2 (R02487, EC 1.3.8.6). Catalysed by glutaryl-CoA dehydrogenase: FH779_05295, FH779_10455.
Aldehyde <=> Fatty acid. Aldehyde + NAD+ + H2O <=> Fatty acid + NADH + H+ (R00631, EC 1.2.1.3). Catalysed by aldehyde dehydrogenase (NAD+): FH779_08560.

Name of this pathway: Fatty acid degradation - Empedobacter falsenii
KEGG pathway efal00071
Class: Metabolism > Lipid metabolism

## Modules complete in this genome
beta-Oxidation, acyl-CoA synthesis (M00086)
